Base excision repair - Tuwongella immobilis
KEGG pathway tim03410
Organism: Tuwongella immobilis (Prokaryotes > Bacteria > Planctomycetota > Tuwongella)
Genes are placed on KEGG's reference pathway by orthology. The organism may not use every step.
Only part of this genome's gene assignments is listed here.
Class: Genetic Information Processing > Replication and repair

Genes:
GMBLW1_06410: endonuclease iv : Probable endonuclease 4 OS=Planctomyces brasiliensis (strain ATCC 49424 / DSM 5305 / JCM 21570 / NBRC 103401 / IFAM 1448) GN=nfo PE=3 SV=1: AP_endonuc_2 [K01151; EC 3.1.21.2]
GMBLW1_29490: dna-3-methyladenine glycosylase ii : Putative DNA-3-methyladenine glycosylase II OS=Cyanothece sp. (strain ATCC 51142) GN=cce_3010 PE=4 SV=1: HhH-GPD [K01247; EC 3.2.2.21]
GMBLW1_41300: nad-dependent dna ligase : DNA ligase OS=uncultured bacterium GN=ligA PE=3 SV=1: DNA_ligase_aden: DNA_ligase_OB: HHH_5: HHH_2: BRCT [K01972; EC 6.5.1.2]
GMBLW1_07410: dna polymerase i : DNA polymerase I OS=Planctomyces limnophilus (strain ATCC 43296 / DSM 3776 / IFAM 1008 / 290) GN=Plim_3011 PE=3 SV=1: 5_3_exonuc_N: 5_3_exonuc: DNA_pol_A_exo1: DNA_pol_A [K02335; EC 2.7.7.7]
GMBLW1_07890: a g-specific adenine glycosylase : A/G-specific adenine glycosylase OS=Blastopirellula marina DSM 3645 GN=DSM3645_11537 PE=4 SV=1: HhH-GPD: NUDIX_4 [K03575; EC 3.2.2.31]
GMBLW1_36570: uracil-dna glycosylase : Uracil-DNA glycosylase OS=Kitasatospora setae (strain ATCC 33774 / DSM 43861 / JCM 3304 / KCC A-0304 / NBRC 14216 / KM-6054) GN=ung2 PE=3 SV=1: HhH-GPD: HHH: UDG [K03648; EC 3.2.2.27]
GMBLW1_18850: single-stranded-dna-specific exonuclease : Single-strand DNA-specific exonuclease OS=Planctomyces maris DSM 8797 GN=PM8797T_28899 PE=4 SV=1: DHH: DHHA1 [K07462; EC 3.1.-.-]
GMBLW1_02500: 5-hydroxymethyluracil dna glycosylase : Formamidopyrimidine-DNA glycosylase OS=Desulfotomaculum acetoxidans (strain ATCC 49208 / DSM 771 / VKM B-1644) GN=mutM PE=3 SV=1: Fapy_DNA_glyco: H2TH: zf-FPG_IleRS [K10563; EC 3.2.2.23, 4.2.99.18]
GMBLW1_34730: endonuclease iii : Endonuclease III OS=Corynebacterium jeikeium ATCC 43734 GN=nth PE=3 SV=1: HhH-GPD: HHH [K10773; EC 3.2.2.-, 4.2.99.18]
GMBLW1_29310: DNA polymerase, bacteriophage-type OS=Blastopirellula marina DSM 3645 GN=DSM3645_10402 PE=4 SV=1: UDG [K21929; EC 3.2.2.27]
GMBLW1_31200: Uracil-DNA glycosylase family 5 OS=Patulibacter medicamentivorans GN=PAI11_37900 PE=4 SV=1: UDG [K21929; EC 3.2.2.27]
